# Novobiocin biosynthesis - Beijerinckiaceae bacterium RH AL1
KEGG pathway bbar00401
Organism: Beijerinckiaceae bacterium RH AL1 (Prokaryotes > Bacteria > Alphaproteobacteria > unclassified Beijerinckiaceae)
The steps and any description are KEGG's general ones. This genome's genes are matched to them by orthology.
Class: Metabolism > Biosynthesis of other secondary metabolites

Reactions:
- L-Tyrosine <=> 3-(4-Hydroxyphenyl)pyruvate. L-Tyrosine + 2-Oxoglutarate <=> 3-(4-Hydroxyphenyl)pyruvate + L-Glutamate (R00734, EC 2.6.1.1, 2.6.1.9). Catalysed by aspartate aminotransferase: aatA (RHAL1_00767); histidinol-phosphate aminotransferase: hisC (RHAL1_00441).
- Prephenate => 3-(4-Hydroxyphenyl)pyruvate. Prephenate + NAD+ <=> 3-(4-Hydroxyphenyl)pyruvate + CO2 + NADH + H+ (R01728, EC 1.3.1.12). Catalysed by cyclohexadieny/prephenate dehydrogenase: tyrC (RHAL1_00440).
